Organism: Thellungiella parvula
Source: TparvulaCyc enzyme list, placed on PMN pathways by enzyme name (computationally predicted pathway/genome database)

Steps:
1. 5-phospho-α-D-ribose 1-diphosphate + L-glutamine + H2O => 5-phospho-β-D-ribosylamine + diphosphate + L-glutamate (EC 2.4.2.14)
   enzyme: amidophosphoribosyltransferase, encoded by TP3G29810, TP7G32520
2. 5-phospho-β-D-ribosylamine + ATP + glycine => H+ + ADP + phosphate + N1-(5-phospho-β-D-ribosyl)glycinamide (EC 6.3.4.13)
   no enzyme is linked to this step in the database
3. an N10-formyltetrahydrofolate + N1-(5-phospho-β-D-ribosyl)glycinamide => a tetrahydrofolate + N2-formyl-N1-(5-phospho-β-D-ribosyl)glycinamide + H+ (EC 2.1.2.2)
   enzyme: phosphoribosylglycinamide formyltransferase, encoded by TP1G27030
4. ATP + N2-formyl-N1-(5-phospho-β-D-ribosyl)glycinamide + L-glutamine + H2O => H+ + L-glutamate + ADP + phosphate + 2-(formamido)-N1-(5-phospho-β-D-ribosyl)acetamidine (EC 6.3.5.3)
   enzyme: phosphoribosylformylglycinamide synthetase, encoded by TP5G29440
5. ATP + 2-(formamido)-N1-(5-phospho-β-D-ribosyl)acetamidine => H+ + ADP + phosphate + 5-amino-1-(5-phospho-β-D-ribosyl)imidazole (EC 6.3.3.1)
   enzyme: phosphoribosylformylglycinamide cyclo-ligase, encoded by TP5G07410, TP5G14230

Genes (6): TP3G29810, TP7G32520, TP1G27030, TP5G29440, TP5G07410, TP5G14230

This is the pathway 5-aminoimidazole ribonucleotide biosynthesis I

Identifier: PWY-6121
Pathway class: 5-Aminoimidazole Ribonucleotide Biosynthesis
Part of: superpathway of purine nucleotides de novo biosynthesis I
Linked pathways: glycine -> glycine biosynthesis I; 5-amino-1-(5-phospho-β-D-ribosyl)imidazole -> inosine-5'-phosphate biosynthesis I
Evidence in the reference record: experimental

Summary (from the reference record of this pathway):
5-amino-1-(5-phospho-β-D-ribosyl)imidazole (AIR) is a key intermediate in the biosynthesis of purine nocleotides and thiamine. It is synthesized from 5-phospho-α-D-ribose 1-diphosphate (PRPP) in 5 steps, catalyzed by the enzymes amidophosphoribosyl transferase, phosphoribosylamine-glycine ligase, phosphoribosylglycinamide formyltransferase, phosphoribosylformylglycinamide synthetase and phosphoribosylformylglycinamide cyclo-ligase. The pathway is highly conserved among organisms, but its regulation and the organization of the genes encoding the enzymes vary. Regulation of the pathway has been well studied in microbes such as Escherichia coli, Bacillus subtilis and Saccharomyces cerevisiae, but little is known about its regulation in higher eukaryotes [PMID 8938402]. Some organisms, such as the mycoplasmas, do not biosynthesize purine and pyrimidine bases de novo and must rely on salvage pathways [PMID 11737647].
